DNA replication in Dictyoglomus thermophilum H-6-12

Class: Genetic information processing. Proteins placed by automatic annotation (unreviewed entries).

Member: ribonucleoside-diphosphate reductase (EC 1.17.4.1). Genes: DICTH_1274 (B5YEY9)
  a 2'-deoxyribonucleoside 5'-diphosphate + [thioredoxin]-disulfide + H2O = a ribonucleoside 5'-diphosphate + [thioredoxin]-dithiol [RHEA:23252]
